Organism: Tepidimonas fonticaldi. Proteins placed by automatic annotation (unreviewed entries).

Sub-pathway: D-alanine from L-alanine
Step 1 of 1: alanine racemase (EC 5.1.1.1). Genes: A9O67_02170 (A0A1A6DW72)
  L-alanine = D-alanine [RHEA:20249]

Pathway: D-alanine biosynthesis (amino-acid biosynthesis) in Tepidimonas fonticaldi.
